adenine and adenosine salvage III in Globisporangium ultimum
Subsystem of 16bestgem Pythium ultimum, a genome-scale metabolic model of Globisporangium ultimum. It holds 4 reactions and 8 genes.

1. adenosine deaminase (ADENODEAMIN-RXN)
   adenosine + H2O + H+ -> inosine + ammonium  (cytosol)
   Genes: (PYU1_T014016) or (PYU1_T012731) or (PYU1_T006988) or (PYU1_T008448) or (PYU1_T007488) or (PYU1_T014042)

2. inosine:orthophosphate ribosyltransferase (INOPHOSPHOR-RXN)
   inosine + phosphate <-> hypoxanthine + α-D-ribose-1-phosphate  (cytosol)
   Genes: PYU1_T008058

3. IMP:pyrophosphate phosphoribosyltransferase (HYPOXANPRIBOSYLTRAN-RXN)
   hypoxanthine + 5-phospho-α-D-ribose 1-diphosphate -> IMP + diphosphate  (cytosol)
   Genes: predicted_E_siliculosus_1a_M_contig1_51_1_vs_scf1117875582018;predicted_SPRG_13427T0_vs_scf1117875582018;predicted_S_latissima_F_contig1176_1395_1_vs_scf1117875582018;predicted_P_lacustris_contig299_8486_1_vs_scf1117875582018;predicted_Ec_01_006480_1_vs_scf1117875582018;predicted_F_serratus_M_contig416_12845_1_vs_scf1117875582018;predicted_SJ12523_vs_scf1117875582018;predicted_Ecto_sp6_S_contig4_11484_1_vs_scf1117875582018;predicted_Ae201684_15263_1_vs_scf1117875582018;predicted_P_littoralis_Contig10_107_1_vs_scf1117875582018;predicted_PITG_16856T0_vs_scf1117875582018;predicted_P_fluviatile_contig14_2128_1_vs_scf1117875582018;predicted_A_nodosum_M_contig105_72_1_vs_scf1117875582018;predicted_D_dichotoma_M_contig454_14391_1_vs_scf1117875582018

4. Adenosine:orthophosphate ribosyltransferase (ADENPHOSPHOR-RXN)
   adenosine + phosphate <-> adenine + α-D-ribose-1-phosphate  (cytosol)
   Genes: PYU1_T008058

Genes: PYU1_T014016, PYU1_T012731, PYU1_T006988, PYU1_T008448, PYU1_T007488, PYU1_T014042, PYU1_T008058, predicted_E_siliculosus_1a_M_contig1_51_1_vs_scf1117875582018;predicted_SPRG_13427T0_vs_scf1117875582018;predicted_S_latissima_F_contig1176_1395_1_vs_scf1117875582018;predicted_P_lacustris_contig299_8486_1_vs_scf1117875582018;predicted_Ec_01_006480_1_vs_scf1117875582018;predicted_F_serratus_M_contig416_12845_1_vs_scf1117875582018;predicted_SJ12523_vs_scf1117875582018;predicted_Ecto_sp6_S_contig4_11484_1_vs_scf1117875582018;predicted_Ae201684_15263_1_vs_scf1117875582018;predicted_P_littoralis_Contig10_107_1_vs_scf1117875582018;predicted_PITG_16856T0_vs_scf1117875582018;predicted_P_fluviatile_contig14_2128_1_vs_scf1117875582018;predicted_A_nodosum_M_contig105_72_1_vs_scf1117875582018;predicted_D_dichotoma_M_contig454_14391_1_vs_scf1117875582018